Metabolism of xenobiotics by cytochrome P450 - Gambusia affinis (western mosquitofish)
KEGG pathway gaf00980
Organism: Gambusia affinis (western mosquitofish) (Eukaryotes > Animals > Fishes > other Teleostei)
Genes are placed on KEGG's reference pathway by orthology. The organism may not use every step.
Class: Metabolism > Xenobiotics biodegradation and metabolism

[Reactions]
  (1R,2S)-Naphthalene 1,2-oxide => (1R)-Hydroxy-(2R)-glutathionyl-1,2-dihydronaphthalene. (1R,2S)-Naphthalene 1,2-oxide + Glutathione <=> (1R)-Hydroxy-(2R)-glutathionyl-1,2-dihydronaphthalene (R07002, EC 2.5.1.18). Catalysed by glutathione S-transferase: mgst3b (122845661), 122845853, gstr (122843816), 122843817, gsta.1 (122842331), 122834058, 122834066, 122842569, 122828504, gstt2 (122828631), gstt1b (122839996), 122842972, 122843149, 122843150, mgst3a (122840631), 122843702, mgst2 (122836556); glutathione S-transferase kappa 1: 122831033.
  (1R,2S)-Naphthalene 1,2-oxide => 1,2-Dihydronaphthalene-1,2-diol. (1R,2S)-Naphthalene 1,2-oxide + H2O <=> 1,2-Dihydronaphthalene-1,2-diol (R07013, EC 3.3.2.9). Catalysed by microsomal epoxide hydrolase: ephx1 (122824815), ephx5 (122842946).
  1,2-Dihydronaphthalene-1,2-diol => Naphthalene-1,2-diol. 1,2-Dihydronaphthalene-1,2-diol + NADP+ <=> Naphthalene-1,2-diol + NADPH + H+ (R07015, EC 1.3.1.20). Catalysed by dihydrodiol dehydrogenase / D-xylose 1-dehydrogenase (NADP): 122819685, 122819690, 122819711.
  (1S,2R)-Naphthalene 1,2-oxide => (1R)-Glutathionyl-(2R)-hydroxy-1,2-dihydronaphthalene. (1S,2R)-Naphthalene 1,2-oxide + Glutathione <=> (1R)-Glutathionyl-(2R)-hydroxy-1,2-dihydronaphthalene (R07003, EC 2.5.1.18). Catalysed by glutathione S-transferase: mgst3b, 122845853, gstr, 122843817, gsta.1, 122834058, 122834066, 122842569, 122828504, gstt2, gstt1b, 122842972, 122843149, 122843150, mgst3a, 122843702, mgst2; glutathione S-transferase kappa 1: 122831033.
  (1S,2R)-Naphthalene 1,2-oxide => (1S)-Hydroxy-(2S)-glutathionyl-1,2-dihydronaphthalene. (1S,2R)-Naphthalene 1,2-oxide + Glutathione <=> (1S)-Hydroxy-(2S)-glutathionyl-1,2-dihydronaphthalene (R07004, EC 2.5.1.18). Catalysed by glutathione S-transferase: mgst3b, 122845853, gstr, 122843817, gsta.1, 122834058, 122834066, 122842569, 122828504, gstt2, gstt1b, 122842972, 122843149, 122843150, mgst3a, 122843702, mgst2; glutathione S-transferase kappa 1: 122831033.
  (1S,2R)-Naphthalene 1,2-oxide => 1,2-Dihydronaphthalene-1,2-diol. (1S,2R)-Naphthalene 1,2-oxide + H2O <=> 1,2-Dihydronaphthalene-1,2-diol (R07014, EC 3.3.2.9). Catalysed by microsomal epoxide hydrolase: ephx1, ephx5.
  1-Nitronaphthalene-7,8-oxide => 1-Nitro-7-hydroxy-8-glutathionyl-7,8-dihydronaphthalene. 1-Nitronaphthalene-7,8-oxide + Glutathione <=> 1-Nitro-7-hydroxy-8-glutathionyl-7,8-dihydronaphthalene (R07023, EC 2.5.1.18). Catalysed by glutathione S-transferase: mgst3b, 122845853, gstr, 122843817, gsta.1, 122834058, 122834066, 122842569, 122828504, gstt2, gstt1b, 122842972, 122843149, 122843150, mgst3a, 122843702, mgst2; glutathione S-transferase kappa 1: 122831033.
  1-Nitronaphthalene-7,8-oxide => 1-Nitro-7-glutathionyl-8-hydroxy-7,8-dihydronaphthalene. 1-Nitronaphthalene-7,8-oxide + Glutathione <=> 1-Nitro-7-glutathionyl-8-hydroxy-7,8-dihydronaphthalene (R07024, EC 2.5.1.18). Catalysed by glutathione S-transferase: mgst3b, 122845853, gstr, 122843817, gsta.1, 122834058, 122834066, 122842569, 122828504, gstt2, gstt1b, 122842972, 122843149, 122843150, mgst3a, 122843702, mgst2; glutathione S-transferase kappa 1: 122831033.
  1-Nitronaphthalene-5,6-oxide => 1-Nitro-5-hydroxy-6-glutathionyl-5,6-dihydronaphthalene. 1-Nitronaphthalene-5,6-oxide + Glutathione <=> 1-Nitro-5-hydroxy-6-glutathionyl-5,6-dihydronaphthalene (R07025, EC 2.5.1.18). Catalysed by glutathione S-transferase: mgst3b, 122845853, gstr, 122843817, gsta.1, 122834058, 122834066, 122842569, 122828504, gstt2, gstt1b, 122842972, 122843149, 122843150, mgst3a, 122843702, mgst2; glutathione S-transferase kappa 1: 122831033.
  1-Nitronaphthalene-5,6-oxide => 1-Nitro-5-glutathionyl-6-hydroxy-5,6-dihydronaphthalene. 1-Nitronaphthalene-5,6-oxide + Glutathione <=> 1-Nitro-5-glutathionyl-6-hydroxy-5,6-dihydronaphthalene (R07026, EC 2.5.1.18). Catalysed by glutathione S-transferase: mgst3b, 122845853, gstr, 122843817, gsta.1, 122834058, 122834066, 122842569, 122828504, gstt2, gstt1b, 122842972, 122843149, 122843150, mgst3a, 122843702, mgst2; glutathione S-transferase kappa 1: 122831033.
  1-Nitronaphthalene-5,6-oxide => 1-Nitro-5,6-dihydroxy-dihydronaphthalene. 1-Nitronaphthalene-5,6-oxide + H2O <=> 1-Nitro-5,6-dihydroxy-dihydronaphthalene (R07027, EC 3.3.2.9). Catalysed by microsomal epoxide hydrolase: ephx1, ephx5.
  Bromobenzene-3,4-oxide => 3,4-Dihydro-3-hydroxy-4-S-glutathionyl bromobenzene. Bromobenzene-3,4-oxide + Glutathione <=> 3,4-Dihydro-3-hydroxy-4-S-glutathionyl bromobenzene (R07069, EC 2.5.1.18). Catalysed by glutathione S-transferase: mgst3b, 122845853, gstr, 122843817, gsta.1, 122834058, 122834066, 122842569, 122828504, gstt2, gstt1b, 122842972, 122843149, 122843150, mgst3a, 122843702, mgst2; glutathione S-transferase kappa 1: 122831033.
  Bromobenzene-3,4-oxide => Bromobenzene-3,4-dihydrodiol. Bromobenzene-3,4-oxide + H2O <=> Bromobenzene-3,4-dihydrodiol (R07071, EC 3.3.2.9). Catalysed by microsomal epoxide hydrolase: ephx1, ephx5.
  Bromobenzene-2,3-oxide => 2,3-Dihydro-2-S-glutathionyl-3-hydroxy bromobenzene. Bromobenzene-2,3-oxide + Glutathione <=> 2,3-Dihydro-2-S-glutathionyl-3-hydroxy bromobenzene (R07070, EC 2.5.1.18). Catalysed by glutathione S-transferase: mgst3b, 122845853, gstr, 122843817, gsta.1, 122834058, 122834066, 122842569, 122828504, gstt2, gstt1b, 122842972, 122843149, 122843150, mgst3a, 122843702, mgst2; glutathione S-transferase kappa 1: 122831033.
  Bromobenzene-2,3-oxide => Bromobenzene-2,3-dihydrodiol. Bromobenzene-2,3-oxide + H2O <=> Bromobenzene-2,3-dihydrodiol (R07072, EC 3.3.2.9). Catalysed by microsomal epoxide hydrolase: ephx1, ephx5.
  Benzo[a]pyrene => Benzo[a]pyrene-4,5-oxide + Benzo[a]pyrene-9,10-oxide + Benzo[a]pyrene-7,8-oxide. Benzo[a]pyrene + NADPH + Oxygen + H+ <=> Benzo[a]pyrene-9,10-oxide + NADP+ + H2O (R07079, EC 1.14.14.1). Catalysed by cytochrome P450 family 1 subfamily B1: cyp1b1 (122842251).
  Benzo[a]pyrene-7,8-oxide => Benzo[a]pyrene-7,8-dihydrodiol. Benzo[a]pyrene-7,8-oxide + H2O <=> Benzo[a]pyrene-7,8-dihydrodiol (R07082, EC 3.3.2.9). Catalysed by microsomal epoxide hydrolase: ephx1, ephx5.
  Benzo[a]pyrene-7,8-dihydrodiol => 7,8-Dihydro-7-hydroxy-8-S-glutathionyl-benzo[a]pyrene. Benzo[a]pyrene-7,8-dihydrodiol + Glutathione <=> 7,8-Dihydro-7-hydroxy-8-S-glutathionyl-benzo[a]pyrene + H2O (R07084, EC 2.5.1.18). Catalysed by glutathione S-transferase: mgst3b, 122845853, gstr, 122843817, gsta.1, 122834058, 122834066, 122842569, 122828504, gstt2, gstt1b, 122842972, 122843149, 122843150, mgst3a, 122843702, mgst2; glutathione S-transferase kappa 1: 122831033.
  Benzo[a]pyrene-7,8-dihydrodiol => Benzo[a]pyrene-7,8-dihydrodiol-9,10-oxide. Benzo[a]pyrene-7,8-dihydrodiol + NADPH + Oxygen + H+ <=> Benzo[a]pyrene-7,8-dihydrodiol-9,10-oxide + NADP+ + H2O (R07085, EC 1.14.14.1). Catalysed by cytochrome P450 family 1 subfamily B1: cyp1b1.
  9-Hydroxybenzo[a]pyrene => 9-Hydroxybenzo[a]pyrene-4,5-oxide. 9-Hydroxybenzo[a]pyrene + NADPH + Oxygen + H+ <=> 9-Hydroxybenzo[a]pyrene-4,5-oxide + NADP+ + H2O (R07087, EC 1.14.14.1). Catalysed by cytochrome P450 family 1 subfamily B1: cyp1b1.
  Benzo[a]pyrene-4,5-oxide => 4,5-Dihydro-4-hydroxy-5-S-glutathionyl-benzo[a]pyrene. Benzo[a]pyrene-4,5-oxide + Glutathione <=> 4,5-Dihydro-4-hydroxy-5-S-glutathionyl-benzo[a]pyrene (R07083, EC 2.5.1.18). Catalysed by glutathione S-transferase: mgst3b, 122845853, gstr, 122843817, gsta.1, 122834058, 122834066, 122842569, 122828504, gstt2, gstt1b, 122842972, 122843149, 122843150, mgst3a, 122843702, mgst2; glutathione S-transferase kappa 1: 122831033.
  Benzo[a]pyrene => Benzo[a]pyrene-4,5-oxide + Benzo[a]pyrene-9,10-oxide + Benzo[a]pyrene-7,8-oxide. Benzo[a]pyrene + NADPH + Oxygen + H+ <=> Benzo[a]pyrene-7,8-oxide + NADP+ + H2O (R07080, EC 1.14.14.1). Catalysed by cytochrome P450 family 1 subfamily B1: cyp1b1.
  Benzo[a]pyrene => Benzo[a]pyrene-4,5-oxide + Benzo[a]pyrene-9,10-oxide + Benzo[a]pyrene-7,8-oxide. Benzo[a]pyrene + NADPH + Oxygen + H+ <=> Benzo[a]pyrene-4,5-oxide + NADP+ + H2O (R07081, EC 1.14.14.1). Catalysed by cytochrome P450 family 1 subfamily B1: cyp1b1.
  2,2-Dichloroacetaldehyde => S-(2,2-Dichloro-1-hydroxy)ethyl glutathione. 2,2-Dichloroacetaldehyde + Glutathione <=> S-(2,2-Dichloro-1-hydroxy)ethyl glutathione (R07091, EC 2.5.1.18). Catalysed by glutathione S-transferase: mgst3b, 122845853, gstr, 122843817, gsta.1, 122834058, 122834066, 122842569, 122828504, gstt2, gstt1b, 122842972, 122843149, 122843150, mgst3a, 122843702, mgst2; glutathione S-transferase kappa 1: 122831033.
  1,1-Dichloroethylene epoxide => 2-(S-Glutathionyl)acetyl chloride. 1,1-Dichloroethylene epoxide + Glutathione <=> 2-(S-Glutathionyl)acetyl chloride + Hydrochloric acid (R07092, EC 2.5.1.18). Catalysed by glutathione S-transferase: mgst3b, 122845853, gstr, 122843817, gsta.1, 122834058, 122834066, 122842569, 122828504, gstt2, gstt1b, 122842972, 122843149, 122843150, mgst3a, 122843702, mgst2; glutathione S-transferase kappa 1: 122831033.
  2-(S-Glutathionyl)acetyl chloride => 2-(S-Glutathionyl)acetyl glutathione. 2-(S-Glutathionyl)acetyl chloride + Glutathione <=> 2-(S-Glutathionyl)acetyl glutathione + Hydrochloric acid (R07094, EC 2.5.1.18). Catalysed by glutathione S-transferase: mgst3b, 122845853, gstr, 122843817, gsta.1, 122834058, 122834066, 122842569, 122828504, gstt2, gstt1b, 122842972, 122843149, 122843150, mgst3a, 122843702, mgst2; glutathione S-transferase kappa 1: 122831033.
  Chloroacetyl chloride => S-(2-Chloroacetyl)glutathione. Chloroacetyl chloride + Glutathione <=> S-(2-Chloroacetyl)glutathione + Hydrochloric acid (R07093, EC 2.5.1.18). Catalysed by glutathione S-transferase: mgst3b, 122845853, gstr, 122843817, gsta.1, 122834058, 122834066, 122842569, 122828504, gstt2, gstt1b, 122842972, 122843149, 122843150, mgst3a, 122843702, mgst2; glutathione S-transferase kappa 1: 122831033.
  Chloral hydrate => Trichloroacetate. Chloral hydrate + NAD+ <=> Trichloroacetate + NADH + H+ (R07104, EC 1.2.1.5). Catalysed by aldehyde dehydrogenase (NAD(P)+): aldh3b1 (122821295), aldh3b4 (122828176).
  Chloral hydrate => Trichloroethanol. Chloral hydrate + NADH + H+ <=> Trichloroethanol + NAD+ + H2O (R07105, EC 1.1.1.1). Catalysed by S-(hydroxymethyl)glutathione dehydrogenase / alcohol dehydrogenase: 122846667, 122846668, 122846671, 122836534, 122836535.
  Trichloroethanol <=> Trichloroethanol glucuronide. Trichloroethanol + UDP-glucuronate <=> Trichloroethanol glucuronide + UDP (R07106, EC 2.4.1.17). Catalysed by glucuronosyltransferase: 122844497, 122844498, 122844500, 122844520, 122844659, 122844675, 122844679, 122819230, 122820200, 122820244, 122820248, 122820249, 122839567, 122839568, 122828512, 122828513, 122828514, 122828692, 122828693, 122828695, 122828696, 122835323, 122822693, 122840734.
  Trichloroethene => S-(1,2-Dichlorovinyl)glutathione. Trichloroethene + Glutathione <=> S-(1,2-Dichlorovinyl)glutathione + Hydrochloric acid (R07100, EC 2.5.1.18). Catalysed by glutathione S-transferase: mgst3b, 122845853, gstr, 122843817, gsta.1, 122834058, 122834066, 122842569, 122828504, gstt2, gstt1b, 122842972, 122843149, 122843150, mgst3a, 122843702, mgst2; glutathione S-transferase kappa 1: 122831033.
  2-Bromoacetaldehyde => S-(Formylmethyl)glutathione. 2-Bromoacetaldehyde + Glutathione <=> S-(Formylmethyl)glutathione + Hydrobromic acid (R07116, EC 2.5.1.18). Catalysed by glutathione S-transferase: mgst3b, 122845853, gstr, 122843817, gsta.1, 122834058, 122834066, 122842569, 122828504, gstt2, gstt1b, 122842972, 122843149, 122843150, mgst3a, 122843702, mgst2; glutathione S-transferase kappa 1: 122831033.
  1,2-Dibromoethane => Glutathione episulfonium ion. 1,2-Dibromoethane + Glutathione + H+ <=> Glutathione episulfonium ion + 2 Hydrobromic acid (R07113, EC 2.5.1.18). Catalysed by glutathione S-transferase: mgst3b, 122845853, gstr, 122843817, gsta.1, 122834058, 122834066, 122842569, 122828504, gstt2, gstt1b, 122842972, 122843149, 122843150, mgst3a, 122843702, mgst2; glutathione S-transferase kappa 1: 122831033.
  Aflatoxin B1-exo-8,9-epoxide => Aflatoxin B1exo-8,9-epoxide-GSH. Aflatoxin B1-exo-8,9-epoxide + Glutathione <=> Aflatoxin B1exo-8,9-epoxide-GSH (R09409, EC 2.5.1.18). Catalysed by glutathione S-transferase: mgst3b, 122845853, gstr, 122843817, gsta.1, 122834058, 122834066, 122842569, 122828504, gstt2, gstt1b, 122842972, 122843149, 122843150, mgst3a, 122843702, mgst2; glutathione S-transferase kappa 1: 122831033.
  Aflatoxin B1-exo-8,9-epoxide => Aflatoxin B1 diol. Aflatoxin B1-exo-8,9-epoxide + H2O <=> Aflatoxin B1 diol (R09410, EC 3.3.2.9). Catalysed by microsomal epoxide hydrolase: ephx1, ephx5.
  Aflatoxin B1 dialdehyde <=> 1,2,3,4-Tetrahydro-alpha,7-dihydroxy-beta-(hydroxymethyl)-9-methoxy-3,4-dioxocyclopenta[c][1]benzopyran-6-propanal (R09412). Catalysed by aflatoxin B1 aldehyde reductase: akr7a3 (122834756).
  1,2,3,4-Tetrahydro-alpha,7-dihydroxy-beta-(hydroxymethyl)-9-methoxy-3,4-dioxocyclopenta[c][1]benzopyran-6-propanal <=> 6-[2,3-Dihydroxy-1-(hydroxymethyl)propyl]-1,2-dihydro-7-hydroxy-9-methoxy-cyclopenta[c][1]benzopyran-3,4-dione (R09414). Catalysed by aflatoxin B1 aldehyde reductase: akr7a3.
  Aflatoxin B1 dialdehyde <=> alpha-(1,2-Dihydroxyethyl)-1,2,3,4-tetrahydro-7-hydroxy-9-methoxy-3,4-dioxocyclopenta[c][1]benzopyran-6-acetaldehyde (R09413). Catalysed by aflatoxin B1 aldehyde reductase: akr7a3.
  alpha-(1,2-Dihydroxyethyl)-1,2,3,4-tetrahydro-7-hydroxy-9-methoxy-3,4-dioxocyclopenta[c][1]benzopyran-6-acetaldehyde <=> 6-[2,3-Dihydroxy-1-(hydroxymethyl)propyl]-1,2-dihydro-7-hydroxy-9-methoxy-cyclopenta[c][1]benzopyran-3,4-dione (R09415). Catalysed by aflatoxin B1 aldehyde reductase: akr7a3.
  7,12-Dimethylbenz[a]anthracene => 1a,11b-Dihydro-4,9-dimethylbenz[a]anthra[3,4-b]oxirene. 7,12-Dimethylbenz[a]anthracene + Oxygen + NADPH + H+ <=> 1a,11b-Dihydro-4,9-dimethylbenz[a]anthra[3,4-b]oxirene + H2O + NADP+ (R09416, EC 1.14.14.1). Catalysed by cytochrome P450 family 1 subfamily B1: cyp1b1.
  1a,11b-Dihydro-4,9-dimethylbenz[a]anthra[3,4-b]oxirene => trans-3,4-Dihydro-3,4-dihydroxy-7,12-dimethylbenz[a]anthracene. 1a,11b-Dihydro-4,9-dimethylbenz[a]anthra[3,4-b]oxirene + H2O <=> trans-3,4-Dihydro-3,4-dihydroxy-7,12-dimethylbenz[a]anthracene (R09417, EC 3.3.2.9). Catalysed by microsomal epoxide hydrolase: ephx1, ephx5.
  trans-3,4-Dihydro-3,4-dihydroxy-7,12-dimethylbenz[a]anthracene => (1aalpha,2beta,3alpha,11calpha)-1a,2,3,11c-Tetrahydro-6,11-dimethylbenzo[6,7]phenanthro[3,4-b]oxirene-2,3-diol. trans-3,4-Dihydro-3,4-dihydroxy-7,12-dimethylbenz[a]anthracene + Oxygen + NADPH + H+ <=> (1aalpha,2beta,3alpha,11calpha)-1a,2,3,11c-Tetrahydro-6,11-dimethylbenzo[6,7]phenanthro[3,4-b]oxirene-2,3-diol + H2O + NADP+ (R09418, EC 1.14.14.1). Catalysed by cytochrome P450 family 1 subfamily B1: cyp1b1.
  4-(N-Nitrosomethylamino)-1-(3-pyridyl)-1-butanone => 4-(Methylnitrosamino)-1-(3-pyridyl)-1-butanol. 4-(N-Nitrosomethylamino)-1-(3-pyridyl)-1-butanone + NADPH + H+ <=> 4-(Methylnitrosamino)-1-(3-pyridyl)-1-butanol + NADP+ (R09420, EC 1.1.1.146, 1.1.1.184). Catalysed by carbonyl reductase 1: cbr1 (122842620); corticosteroid 11-beta-dehydrogenase isozyme 1: hsd11b1la (122839011).
  Links 4-(Methylnitrosamino)-1-(3-pyridyl)-1-butanol and 4-(Methylnitrosamino)-1-(3-pyridyl)-1-butanol glucuronide. 4-(Methylnitrosamino)-1-(3-pyridyl)-1-butanol + UDP-glucuronate <=> 4-(Methylnitrosamino)-1-(3-pyridyl)-1-butanol glucuronide + UDP (R09426, EC 2.4.1.17). Catalysed by glucuronosyltransferase: 122844497, 122844498, 122844500, 122844520, 122844659, 122844675, 122844679, 122819230, 122820200, 122820244, 122820248, 122820249, 122839567, 122839568, 122828512, 122828513, 122828514, 122828692, 122828693, 122828695, 122828696, 122835323, 122822693, 122840734.
  Links 4-(Methylnitrosamino)-1-(3-pyridyl)-1-butanol and NNAL-N-glucuronide. 4-(Methylnitrosamino)-1-(3-pyridyl)-1-butanol + UDP-glucuronate <=> NNAL-N-glucuronide + UDP (R09427, EC 2.4.1.17). Catalysed by glucuronosyltransferase: 122844497, 122844498, 122844500, 122844520, 122844659, 122844675, 122844679, 122819230, 122820200, 122820244, 122820248, 122820249, 122839567, 122839568, 122828512, 122828513, 122828514, 122828692, 122828693, 122828695, 122828696, 122835323, 122822693, 122840734.
  7,12-Dimethylbenz[a]anthracene => 7,12-Dimethylbenz[a]anthracene 5,6-oxide. 7,12-Dimethylbenz[a]anthracene + Oxygen + NADPH + H+ <=> 7,12-Dimethylbenz[a]anthracene 5,6-oxide + H2O + NADP+ (R09442, EC 1.14.14.1). Catalysed by cytochrome P450 family 1 subfamily B1: cyp1b1.
  7,12-Dimethylbenz[a]anthracene 5,6-oxide => trans-5,6-Dihydro-5,6-dihydroxy-7,12-dimethylbenz[a]anthracene. 7,12-Dimethylbenz[a]anthracene 5,6-oxide + H2O <=> trans-5,6-Dihydro-5,6-dihydroxy-7,12-dimethylbenz[a]anthracene (R09443, EC 3.3.2.9). Catalysed by microsomal epoxide hydrolase: ephx1, ephx5.

[Compounds on the reference map, across all species]
Nicotine; Naphthalene; 1,4-Naphthoquinone; Naphthalene-1,2-diol; 1,2-Dihydronaphthalene-1,2-diol; Chloroacetic acid; Trichloroethene; Aflatoxin B1; Chloral hydrate; Trichloroethanol; Benzo[a]pyrene; Bromobenzene; 1,2-Dibromoethane; TCE epoxide; Dichloroacetate; Trichloroacetate; Aflatoxin B1exo-8,9-epoxide-GSH; 2-Naphthol; 1-Naphthol; 1,1-Dichloroethylene; 1-Nitronaphthalene; 4-Bromophenol; 9-Hydroxybenzo[a]pyrene; 1,2-Naphthoquinone; 1,2-Dihydroxy-3,4-epoxy-1,2,3,4-tetrahydronaphthalene; 1,4-Dihydroxynaphthalene; (1R,2S)-Naphthalene 1,2-oxide; (1S,2R)-Naphthalene 1,2-oxide; 1-Nitrosonaphthalene; N-Hydroxy-1-aminonaphthalene; 1-Naphthylamine; (1R)-Hydroxy-(2R)-glutathionyl-1,2-dihydronaphthalene; (1S)-Hydroxy-(2S)-glutathionyl-1,2-dihydronaphthalene; (1R)-Glutathionyl-(2R)-hydroxy-1,2-dihydronaphthalene; (1R)-Hydroxy-(2R)-N-acetyl-L-cysteinyl-1,2-dihydronaphthalene; (1R)-N-Acetyl-L-cysteinyl-(2R)-hydroxy-1,2-dihydronaphthalene; (1S)-Hydroxy-(2S)-N-acetyl-L-cysteinyl-1,2-dihydronaphthalene; (1R,2R)-3-[(1,2-Dihydro-2-hydroxy-1-naphthalenyl)thio]-2-oxopropanoic acid; 1-Nitronaphthalene-5,6-oxide; 1-Nitro-5,6-dihydroxy-dihydronaphthalene; 1-Nitronaphthalene-7,8-oxide; 1-Nitro-7-hydroxy-8-glutathionyl-7,8-dihydronaphthalene; 1-Nitro-7-glutathionyl-8-hydroxy-7,8-dihydronaphthalene; 1-Nitro-5-hydroxy-6-glutathionyl-5,6-dihydronaphthalene; 1-Nitro-5-glutathionyl-6-hydroxy-5,6-dihydronaphthalene; Bromobenzene-3,4-oxide; Bromobenzene-2,3-oxide; 2-Bromophenol; Bromobenzene-2,3-dihydrodiol; 4-Bromocatechol; Bromobenzene-3,4-dihydrodiol; 4-Bromophenol-2,3-epoxide; 4-Bromo-3,5-cyclohexadiene-1,2-dione; 3,4-Dihydro-3-hydroxy-4-S-glutathionyl bromobenzene; 2,3-Dihydro-2-S-glutathionyl-3-hydroxy bromobenzene; Benzo[a]pyrene-9,10-oxide; Benzo[a]pyrene-7,8-oxide; Benzo[a]pyrene-4,5-oxide; Benzo[a]pyrene-7,8-dihydrodiol; Benzo[a]pyrene-7,8-dihydrodiol-9,10-oxide; 9-Hydroxybenzo[a]pyrene-4,5-oxide; 4,5-Dihydro-4-hydroxy-5-S-glutathionyl-benzo[a]pyrene; 7,8-Dihydro-7-hydroxy-8-S-glutathionyl-benzo[a]pyrene; 1,1-Dichloroethylene epoxide; 2,2-Dichloroacetaldehyde; Chloroacetyl chloride; 2,2-Dichloro-1,1-ethanediol; S-(2,2-Dichloro-1-hydroxy)ethyl glutathione; 2-S-Glutathionyl acetate; 2-(S-Glutathionyl)acetyl glutathione; S-(2-Chloroacetyl)glutathione; 2-(S-Glutathionyl)acetyl chloride; Chloral; Dichloroacetyl chloride; S-(1,2-Dichlorovinyl)glutathione; Trichloroethanol glucuronide; 2-Bromoacetaldehyde; S-(Formylmethyl)glutathione; Thiodiacetic acid; Thiodiacetic acid sulfoxide; Glutathione episulfonium ion; S-(2-Hydroxyethyl)glutathione; S-(2-Hydroxyethyl)-N-acetyl-L-cysteine; S-[2-(N7-Guanyl)ethyl]-N-acetyl-L-cysteine; 4-(N-Nitrosomethylamino)-1-(3-pyridyl)-1-butanone; Aflatoxin M1; 7,12-Dimethylbenz[a]anthracene; 1a,11b-Dihydro-4,9-dimethylbenz[a]anthra[3,4-b]oxirene; trans-3,4-Dihydro-3,4-dihydroxy-7,12-dimethylbenz[a]anthracene; (1aalpha,2beta,3alpha,11calpha)-1a,2,3,11c-Tetrahydro-6,11-dimethylbenzo[6,7]phenanthro[3,4-b]oxirene-2,3-diol; 7-Hydroxymethyl-12-methylbenz[a]anthracene; 7-Hydroxymethyl-12-methylbenz[a]anthracene sulfate; 4-[(Hydroxymethyl)nitrosoamino]-1-(3-pyridinyl)-1-butanone; 4-(Nitrosoamino)-1-(3-pyridinyl)-1-butanone; 4-Hydroxy-1-(3-pyridinyl)-1-butanone; 4-Hydroxy-4-(methylnitrosoamino)-1-(3-pyridinyl)-1-butanone; 4-Oxo-1-(3-pyridyl)-1-butanone; N-Nitrosomethanamine; 3-Succinoylpyridine; 4-(Methylnitrosamino)-1-(3-pyridyl)-1-butanol; 1-(Methylnitrosoamino)-4-(3-pyridinyl)-1,4-butanediol; 5-(3-Pyridyl)-2-hydroxytetrahydrofuran; gamma-Hydroxy-3-pyridinebutanoate; alpha-[3-[(Hydroxymethyl)nitrosoamino]propyl]-3-pyridinemethanol; alpha-[3-(Nitrosoamino)propyl]-3-pyridinemethanol; 1-(3-Pyridinyl)-1,4-butanediol; Aflatoxin Q1; Aflatoxin B1-exo-8,9-epoxide; Aflatoxin B1 diol; Aflatoxin B1 dialdehyde; 6-[2,3-Dihydroxy-1-(hydroxymethyl)propyl]-1,2-dihydro-7-hydroxy-9-methoxy-cyclopenta[c][1]benzopyran-3,4-dione; 1,2,3,4-Tetrahydro-alpha,7-dihydroxy-beta-(hydroxymethyl)-9-methoxy-3,4-dioxocyclopenta[c][1]benzopyran-6-propanal; alpha-(1,2-Dihydroxyethyl)-1,2,3,4-tetrahydro-7-hydroxy-9-methoxy-3,4-dioxocyclopenta[c][1]benzopyran-6-acetaldehyde; Aflatoxin-M1-8,9-epoxide; Aflatoxin B1-endo-8,9-epoxide; 4-(Methylnitrosamino)-1-(1-oxido-3-pyridinyl)-1-butanone; 4-(Methylnitrosamino)-1-(3-pyridyl-N-oxide)-1-butanol; 7,12-Dimethylbenz[a]anthracene 5,6-oxide; 4-(Methylnitrosamino)-1-(3-pyridyl)-1-butanol glucuronide; NNAL-N-glucuronide; trans-5,6-Dihydro-5,6-dihydroxy-7,12-dimethylbenz[a]anthracene
